One subsystem of EMBL GEMs Bacillus vireti DSM 15602, a genome-scale metabolic model of Bacillus vireti DSM 15602: 10 reactions and 11 genes.
The model file names no subsystems; reactions are grouped by the subsystem or pathway that their identifiers have in BiGG, VMH, KEGG or MetaCyc, so a group may be only a fragment of its pathway.

1. Allantoate amidinohydrolase  reversible, EC 3.5.3.4
   Allantoate + H2O <-> (-)-Ureidoglycolate + Urea  (cytosol)
   Genes: WP_024029527.1

2. Histidinol-phosphatase, EC 3.1.3.15
   H2O + L-Histidinol phosphate -> L-Histidinol + Phosphate  (cytosol)

3. Histidinol dehydrogenase, EC 1.1.1.23
   H2O + L-Histidinol + 2 NAD+ -> 3 H+ + L-Histidine + 2 NADH  (cytosol)
   Genes: WP_024029111.1

4. Histidase r, EC 4.3.1.3
   L-Histidine -> Ammonium + Urocanate  (cytosol)
   Genes: WP_024026551.1

5. Urocanase, EC 4.2.1.49
   H2O + Urocanate -> 4-Imidazolone-5-propanoate  (cytosol)
   Genes: WP_024027787.1

6. Imidazolonepropionase, EC 3.5.2.7
   H2O + 4-Imidazolone-5-propanoate -> H+ + N-Formimidoyl-L-glutamate  (cytosol)
   Genes: WP_024027652.1 or WP_024027786.1

7. 1-(5-phosphoribosyl)-5-[(5-phosphoribosylamino)methylideneamino)imidazole-4-carboxamide isomerase, EC 5.3.1.16
   1-(5-Phosphoribosyl)-5-[(5-phosphoribosylamino)methylideneamino]imidazole-4-carboxamide <-> 5-[(5-phospho-1-deoxyribulos-1-ylamino)methylideneamino]-1-(5-phosphoribosyl)imidazole-4-carboxamide  (cytosol)
   Genes: WP_024029108.1

8. Phosphoribosylpyrophosphate synthetase, EC 2.7.6.1
   ATP + Alpha-D-Ribose 5-phosphate <-> AMP + H+ + 5-Phospho-alpha-D-ribose 1-diphosphate  (cytosol)
   Genes: WP_024026441.1 or WP_082195791.1

9. ATP phosphoribosyltransferase, EC 2.4.2.17
   ATP + 5-Phospho-alpha-D-ribose 1-diphosphate -> Diphosphate + 1-(5-Phosphoribosyl)-ATP  (cytosol)
   Genes: WP_024029112.1

10. Phosphoribosyl-ATP pyrophosphatase, EC 3.6.1.31
   H2O + 1-(5-Phosphoribosyl)-ATP -> H+ + Diphosphate + 1-(5-Phosphoribosyl)-AMP  (cytosol)
   Genes: WP_024029106.1

Genes: WP_024029527.1, WP_024029112.1, WP_024026551.1, WP_024029111.1, WP_024027652.1, WP_024027786.1, WP_024029106.1, WP_024029108.1, WP_024026441.1, WP_082195791.1, WP_024027787.1

Subsystem: Histidine metabolism